NAD(+) biosynthesis in Lacticaseibacillus paracasei ATCC 334

Class: Cofactor biosynthesis. Proteins placed by automatic annotation (unreviewed entries).

Sub-pathway: nicotinate D-ribonucleotide from nicotinate
Step 1 of 1: nicotinate phosphoribosyltransferase (EC 6.3.4.21). Genes: LSEI_2766 (Q033Z2), LSEI_1806 (Q037P6)
  5-phospho-alpha-D-ribose 1-diphosphate + nicotinate + ATP + H2O = nicotinate beta-D-ribonucleotide + ADP + phosphate + diphosphate [RHEA:36163]

Sub-pathway: deamido-NAD(+) from nicotinate D-ribonucleotide
Step 1 of 1: nicotinate-nucleotide adenylyltransferase (EC 2.7.7.18). Genes: nadD (LSEI_1688, Q038B1)
  nicotinate beta-D-ribonucleotide + ATP + H(+) = deamido-NAD(+) + diphosphate [RHEA:22860]
